MapMan bin: Protein biosynthesis > ribosome biogenesis > small ribosomal subunit (SSU) > SSU proteome > component RPS9
Species: Capsicum annuum
Database: MapMan bin assignment (PLAZA 5.0)
Identifier: 17.1.3.1.10
Parent bin: Protein biosynthesis > ribosome biogenesis > small ribosomal subunit (SSU) > SSU proteome

Genes assigned to this bin (2):
- CAN.G1207.11
- CAN.G150.3
